One carbon pool by folate - Adhaeribacter radiodurans
KEGG pathway add00670
Organism: Adhaeribacter radiodurans (Prokaryotes > Bacteria > Bacteroidota > Adhaeribacter)
Projected from a reference pathway through KEGG orthologs, so not all of it need apply to this organism.
Class: Metabolism > Metabolism of cofactors and vitamins

## Methionine degradation (module M00035, partly present)
Step 1: L-Methionine => S-Adenosyl-L-methionine. Orthophosphate + Diphosphate + S-Adenosyl-L-methionine <=> ATP + L-Methionine + H2O (R00177, EC 2.5.1.6). Catalysed by S-adenosylmethionine synthetase: HUW48_26265.
Step 2: S-Adenosyl-L-methionine => S-Adenosyl-L-homocysteine. Reaction R04858. No gene is listed for this step.
Step 3: S-Adenosyl-L-homocysteine => L-Homocysteine. S-Adenosyl-L-homocysteine + H2O <=> Adenosine + L-Homocysteine (R00192, EC 3.13.2.1). Catalysed by adenosylhomocysteinase: HUW48_20780.
Step 4: L-Serine + L-Homocysteine => L-Cystathionine. L-Serine + L-Homocysteine <=> L-Cystathionine + H2O (R01290, EC 4.2.1.22). Catalysed by cystathionine beta-synthase: HUW48_17330.

## C1-unit interconversion, prokaryotes (module M00140, partly present)
Step 1: Tetrahydrofolate <=> 5,10-Methylenetetrahydrofolate. 5,10-Methylenetetrahydrofolate + Glycine + H2O <=> Tetrahydrofolate + L-Serine (R00945, EC 2.1.2.1). Catalysed by glycine hydroxymethyltransferase: HUW48_24310.
Step 2: 5,10-Methylenetetrahydrofolate <=> 5,10-Methenyltetrahydrofolate. 5,10-Methylenetetrahydrofolate + NADP+ <=> 5,10-Methenyltetrahydrofolate + NADPH (R01220, EC 1.5.1.5). Catalysed by methylenetetrahydrofolate dehydrogenase (NADP+) / methenyltetrahydrofolate cyclohydrolase: HUW48_15565.
Step 3: 5,10-Methenyltetrahydrofolate <=> 10-Formyltetrahydrofolate. 5,10-Methenyltetrahydrofolate + H2O <=> 10-Formyltetrahydrofolate + H+ (R01655, EC 3.5.4.9). Catalysed by methylenetetrahydrofolate dehydrogenase (NADP+) / methenyltetrahydrofolate cyclohydrolase: HUW48_15565.
Step 4: 10-Formyltetrahydrofolate <=> Tetrahydrofolate. Reaction R00943. No gene is listed for this step.

## Further reactions
Betaine aldehyde => Betaine. Betaine aldehyde + NAD+ + H2O <=> Betaine + NADH + 2 H+ (R02565, EC 1.2.1.8). Catalysed by betaine-aldehyde dehydrogenase: HUW48_18525.
Betaine aldehyde => Betaine. Betaine aldehyde + NADP+ + H2O <=> Betaine + NADPH + 2 H+ (R02566, EC 1.2.1.8). Catalysed by betaine-aldehyde dehydrogenase: HUW48_18525.
5-Methyltetrahydrofolate <=> Tetrahydrofolate. 5-Methyltetrahydrofolate + L-Homocysteine <=> Tetrahydrofolate + L-Methionine (R00946, EC 2.1.1.13). Catalysed by 5-methyltetrahydrofolate--homocysteine methyltransferase: metH (HUW48_23305).
Tetrahydrofolate <=> 5,10-Methylenetetrahydrofolate. [Protein]-S8-aminomethyldihydrolipoyllysine + Tetrahydrofolate <=> Dihydrolipoylprotein + 5,10-Methylenetetrahydrofolate + Ammonia (R04125, EC 2.1.2.10). Catalysed by glycine cleavage system T protein (aminomethyltransferase): gcvT (HUW48_07655).
5,10-Methylenetetrahydrofolate <=> Dihydrofolate. dUMP + 5,10-Methylenetetrahydrofolate <=> Dihydrofolate + dTMP (R02101, EC 2.1.1.45). Catalysed by thymidylate synthase: HUW48_09845.
Dihydrofolate <=> Tetrahydrofolate. Tetrahydrofolate + NAD+ <=> Dihydrofolate + NADH + H+ (R00936, EC 1.5.1.3). Catalysed by dihydrofolate reductase: HUW48_14615.
Dihydrofolate <=> Tetrahydrofolate. Tetrahydrofolate + NADP+ <=> Dihydrofolate + NADPH + H+ (R00939, EC 1.5.1.3). Catalysed by dihydrofolate reductase: HUW48_14615.
5,10-Methylenetetrahydrofolate => 5-Methyltetrahydrofolate. 5-Methyltetrahydrofolate + NAD+ <=> 5,10-Methylenetetrahydrofolate + NADH + H+ (R07168, EC 1.5.1.54). Catalysed by methylenetetrahydrofolate reductase (NADH): metF (HUW48_23310).
5,10-Methenyltetrahydrofolate => Folinic acid. Folinic acid <=> 5,10-Methenyltetrahydrofolate + H2O (R02300, EC 2.1.2.10). Catalysed by glycine cleavage system T protein (aminomethyltransferase): gcvT.
Folinic acid => 5,10-Methenyltetrahydrofolate. ATP + Folinic acid + H+ <=> ADP + Orthophosphate + 5,10-Methenyltetrahydrofolate (R02301, EC 6.3.3.2). Catalysed by 5-formyltetrahydrofolate cyclo-ligase: HUW48_04145.
5,10-Methenyltetrahydrofolate => Tetrahydrofolate. 5'-Phosphoribosylglycinamide + 5,10-Methenyltetrahydrofolate + H2O <=> 5'-Phosphoribosyl-N-formylglycinamide + Tetrahydrofolate (R04326, EC 2.1.2.2). Catalysed by phosphoribosylglycinamide formyltransferase 1: purN (HUW48_02430).
10-Formyltetrahydrofolate => Tetrahydrofolate. 10-Formyltetrahydrofolate + H2O <=> Formate + Tetrahydrofolate (R00944, EC 3.5.1.10). Catalysed by formyltetrahydrofolate deformylase: purU (HUW48_20710).
10-Formyltetrahydrofolate <=> Tetrahydrofolate. 10-Formyltetrahydrofolate + 5'-Phosphoribosylglycinamide <=> Tetrahydrofolate + 5'-Phosphoribosyl-N-formylglycinamide (R04325, EC 2.1.2.2). Catalysed by phosphoribosylglycinamide formyltransferase 1: purN.
10-Formyltetrahydrofolate <=> Tetrahydrofolate. 10-Formyltetrahydrofolate + 1-(5'-Phosphoribosyl)-5-amino-4-imidazolecarboxamide <=> Tetrahydrofolate + 1-(5'-Phosphoribosyl)-5-formamido-4-imidazolecarboxamide (R04560, EC 2.1.2.3). Catalysed by phosphoribosylaminoimidazolecarboxamide formyltransferase / IMP cyclohydrolase: purH (HUW48_02435).
Folate => Tetrahydrofolate. Tetrahydrofolate + 2 NAD+ <=> Folate + 2 NADH + 2 H+ (R00937, EC 1.5.1.3). Catalysed by dihydrofolate reductase: HUW48_14615.
Folate => Tetrahydrofolate. Tetrahydrofolate + 2 NADP+ <=> Folate + 2 NADPH + 2 H+ (R00940, EC 1.5.1.3). Catalysed by dihydrofolate reductase: HUW48_14615.
Folate <=> Dihydrofolate. Dihydrofolate + NAD+ <=> Folate + NADH + H+ (R02235, EC 1.5.1.3). Catalysed by dihydrofolate reductase: HUW48_14615.
Folate <=> Dihydrofolate. Dihydrofolate + NADP+ <=> Folate + NADPH + H+ (R02236, EC 1.5.1.3). Catalysed by dihydrofolate reductase: HUW48_14615.

## Other genes on the map
gcvP (HUW48_14880): aminomethyl-transferring glycine dehydrogenase [K00281; EC 1.4.4.2]
lpdA (HUW48_18965): dihydrolipoyl dehydrogenase [K00382; EC 1.8.1.4]
lpdA (HUW48_22900): dihydrolipoyl dehydrogenase [K00382; EC 1.8.1.4]
gcvH (HUW48_20055): glycine cleavage system protein GcvH [K02437]

## Modules complete in this genome
Tetrahydrofolate biosynthesis, GTP => THF (M00126)
Glycine cleavage system (M00621)
